Organism: Triticum turgidum
Source: MapMan bin assignment (PLAZA 5.0)

Genes assigned to this bin (7):
TRITD1Av1G024340, TRITD1Bv1G032000, TRITD2Av1G039940, TRITD2Bv1G053810, TRITD4Bv1G185790, TRITD6Av1G226840, TRITD6Bv1G227560

MapMan bin: Solute transport > carrier-mediated transport > CDF superfamily > CDF family > zinc cation transporter (Zn-CDF)
Identifier: 24.2.9.2.3
Parent bin: Solute transport > carrier-mediated transport > CDF superfamily > CDF family
